Exchange and demand reactions in unclassified Oscillibacter (metagenomic species pangenome msp_1238)
Subsystem of Gut microbiome atlas model msp_1238, a genome-scale metabolic model of unclassified Oscillibacter (metagenomic species pangenome msp_1238). It holds 124 reactions.

Boundary reactions, boundary, both ways: Cl-; Cu2+; Mg; Ca2+; H2O; H2; Fe2+; fe3; L-Alanine; L-Arginine; L-Asparagine; L-Aspartate; L-Cysteine; L-Glutamate; L-Glutamine; L-Histidine; L-Isoleucine; L-Leucine; L-Lysine; L-Methionine; L-Phenylalanine; L-Threonine; L-Tryptophan; L-Tyrosine; L-Valine; Glycine; L-Proline; Mn2+; Co2+; Folate; H+; Zn2+; L-Serine.
Boundary reactions, boundary, closed by default: Sulfate; NH3; Nitrite; O2; H2S; Allantoin; Amylotriose; BIOT; Cytidine; Cytosine; D-Alanine; Deoxyguanosine; Deoxyinosine; Deoxyuridine; Glycerol; GSH; Guanine; Homocysteine; L-Inositol; Ornithine; PPi; XAN; (R)-3-Hydroxybutanoate; 5'-Deoxyadenosine; BET; Citrate; Cys-Gly; Glycolaldehyde; Maltohexaose; Methanol; N-Acetyl-D-glucosamine; PM; Putrescine; Sorbitol; Spermidine; Taurine; Thiamin; Oxidized glutathione; Adenine; Nicotinamide; D-Glutamate; N-Acetyl-D-mannosamine; Siroheme; Menaquinone 7; 2-Demethylmenaquinone 8; Menaquinone 8; Ubiquinone-8; Neu5Ac; Nicotinamide ribonucleotide; 1,2-Diacyl-sn-glycerol dioctadecanoyl; Oxalate; Amylose; H2O2; Sulfite; N2.
Boundary reactions, boundary, leaves the system: Biomass; Butyrate; Ethanol; Formate; Propionate; CO2; Acetate; Succinate; (S,S)-2,3-Butanediol; BDOH; Acetaldehyde; Acetoacetate; Formaldehyde; Fumarate; indol; Isovaleric acid.
Boundary reactions, boundary, enters the system: Phosphate; D-Glucose; Adenosine; AMP; Deoxyadenosine; D-Ribose; Heme; HYXN; Inosine; Maltose; Niacin; Pyridoxal; Riboflavin; Sucrose; Thyminose; Uracil; Uridine; PAN; D-Fructose; Starch.